Reactions with no subsystem in Penicillium camemberti (part 9 of 13)
Subsystem of Pcamemberti (Penicillium-GEMs), a genome-scale metabolic model of Penicillium camemberti. It holds 2438 reactions and 1727 genes.

reaction | equation | compartment | EC | gene rule | PMID
L__ARABINITOL__4__DEHYDROGENASE__RXN: no name ENZRXN-14044 | L-arabitol + NAD+ ⇌ L-xylulose + NADH + H+ | CCO-CYTOSOL | - | CRL26759.1 [CRL26759_._1] | -
RXN__8773: no name ENZRXN-18623 | D-xylopyranose + NADPH + H+ → NADP+ + xylitol | CCO-CYTOSOL | - | CRL17725.1 [CRL17725_._1] | -
RXN__9718: no name ENZRXN-15350 | acetoin + coenzyme A + NAD+ → acetaldehyde + acetyl-CoA + NADH + H+ | CCO-CYTOSOL | - | CRL24259.1 [CRL24259_._1] or CRL25073.1 [CRL25073_._1] | -
LACCASE__RXN: no name ENZRXN-20097 | 4 a benzenediol + oxygen → 4 a benzosemiquinone + 2 H2O | CCO-CYTOSOL | - | CRL23713.1 [CRL23713_._1] or CRL25745.1 [CRL25745_._1] or CRL27627.1 [CRL27627_._1] or CRL28632.1 [CRL28632_._1] or CRL29120.1 [CRL29120_._1] | -
RXNQT__4359: no name ENZRXNQT-12536 | 4-methyoxyglucobrassicin + H2O → 4-methoxy-3-indolylmethyl glucosinolate aglycone + D-glucopyranose + H+ | CCO-CYTOSOL | - | CRL17377.1 [CRL17377_._1] | -
3.1.26.4__RXN: no name ENZRXN66-19860 | a RNA-DNA hybrid + H2O → DNA + a nucleoside 5'-monophosphate | CCO-CYTOSOL | - | CRL22037.1 [CRL22037_._1] | -
3.6.1.24__RXN: no name _3.6.1.24-RXN | a p-nitrophenyl 5'-nucleotide + H2O ⇌ a nucleoside 5'-monophosphate + 2 H+ + 4-nitrophenol | CCO-CYTOSOL | - | CRL21080.1 [CRL21080_._1] or CRL23841.1 [CRL23841_._1] or CRL25659.1 [CRL25659_._1] or CRL27259.1 [CRL27259_._1] | -
RXN__16250: no name ENZRXN-23488 | p-nitrophenyl-alpha-L-rhamnopyranoside + H2O ⇌ beta-L-rhamnopyranose + H+ + 4-nitrophenol | CCO-CYTOSOL | - | CRL22586.1 [CRL22586_._1] | -
RXN__16248: no name ENZRXN-23489 | naringin + H2O ⇌ beta-L-rhamnopyranose + prunin | CCO-CYTOSOL | - | CRL22586.1 [CRL22586_._1] | -
RXN__16249: no name ENZRXN-23490 | hesperidin + H2O ⇌ beta-L-rhamnopyranose + hesperitin-7-O-beta-D-glucoside | CCO-CYTOSOL | - | CRL22586.1 [CRL22586_._1] | -
RXN66__484: no name ENZRXN66-19600 | ATP + coenzyme A + pristanate → AMP + pristanoyl-CoA + diphosphate | CCO-CYTOSOL | - | CRL17086.1 [CRL17086_._1] or CRL21687.1 [CRL21687_._1] or CRL26642.1 [CRL26642_._1] | -
4.2.1.107__RXN: no name ENZRXN-15547 | (24E)-3alpha,7alpha,12alpha-trihydroxy-5beta-cholest-24-enoyl-CoA + H2O → (24R,25R)-3alpha,7alpha,12alpha,24-tetrahydroxy-5beta-cholestanoyl CoA | CCO-CYTOSOL | - | CRL29847.1 [CRL29847_._1] | -
RXN__9799: no name ENZRXN-15546 | (24R,25R)-3alpha,7alpha,12alpha,24-tetrahydroxy-5beta-cholestanoyl CoA + NAD+ → 3alpha,7alpha,12alpha-trihydroxy-24-oxo-5-beta-cholestanoyl CoA + NADH + H+ | CCO-CYTOSOL | - | CRL29847.1 [CRL29847_._1] | -
2.3.1.176__RXN: no name ENZRXN-15816 | coenzyme A + 3alpha,7alpha,12alpha-trihydroxy-24-oxo-5-beta-cholestanoyl CoA → choloyl-CoA + propanoyl-CoA | CCO-CYTOSOL | - | CRL18945.1 [CRL18945_._1] or CRL30404.1 [CRL30404_._1] | -
3.1.2.27__RXN: no name _3.1.2.27-RXN | choloyl-CoA + H2O → cholate + coenzyme A + H+ | CCO-CYTOSOL | - | CRL30383.1 [CRL30383_._1] | -
RIBOFLAVINSYNREDUC__RXN: no name ENZRXN-21197 | 5-amino-6-(5-phospho-D-ribosylamino)uracil + NADPH + H+ → 5-amino-6-(5-phospho-D-ribitylamino)uracil + NADP+ | CCO-CYTOSOL | - | CRL23996.1 [CRL23996_._1] | -
RIBOPHOSPHAT__RXN: 5-amino-6-(5-phosphoribitylamino)uracil phosphatase | 5-amino-6-(5-phospho-D-ribitylamino)uracil + H2O → 5-amino-6-(D-ribitylamino)uracil + phosphate | CCO-CYTOSOL | - | - | -
RXN0__5114_1: no name ENZRXN66-18789 | 3-phospho-L-serine + H2O → phosphate + L-serine | CCO-PERI-BAC | - | CRL20590.1 [CRL20590_._1] | -
COUMARATE__REDUCTASE__RXN: no name COUMARATE-REDUCTASE-RXN | melilotate + NAD+ ⇌ 2-coumarate + NADH + H+ | CCO-CYTOSOL | - | CRL19790.1 [CRL19790_._1] | -
RXN66__478: phytol dehydrogenase | NAD+ + phytol → phytenal + NADH + H+ | CCO-CYTOSOL | - | CRL26714.1 [CRL26714_._1] or CRL27680.1 [CRL27680_._1] | -
RXN66__479: no name ENZRXN66-19597 | phytenal + NAD+ + H2O → phytenate + NADH + 2 H+ | CCO-CYTOSOL | - | CRL17519.1 [CRL17519_._1] | -
RXN6666__4: no name ENZRXN-22436 | dopamine + oxygen + H2O → 3,4-dihydroxyphenylacetaldehyde + ammonium + hydrogen peroxide | CCO-CYTOSOL | - | CRL19728.1 [CRL19728_._1] | -
RXN6666__5: no name ENZRXN66-5929 | 3,4-dihydroxyphenylacetaldehyde + NAD+ + H2O → 3,4-dihydroxyphenylacetate + NADH + 2 H+ | CCO-CYTOSOL | - | CRL18206.1 [CRL18206_._1] | -
MALATE__DEH__RXN_2: malate dehydrogenation | (S)-malate + NAD+ ⇌ NADH + oxaloacetate + H+ | CCO-MIT-LUM | - | CRL19171.1 [CRL19171_._1] or CRL22487.1 [CRL22487_._1] or CRL30128.1 [CRL30128_._1] | -
PHOSPHORYLASE__PHOSPHATASE__RXN: no name PHOSPHORYLASE-PHOSPHATASE-RXN | a phosphorylase a + 4 H2O → a phosphorylase b + phosphate | CCO-CYTOSOL | - | CRL17909.1 [CRL17909_._1] | -
PURINE__NUCLEOSIDASE__RXN: no name ENZRXN-18868 | a purine ribonucleoside + H2O → D-ribofuranose + a purine base | CCO-CYTOSOL | - | CRL22879.1 [CRL22879_._1] | -
1.1.1.252__RXN: no name _1.1.1.252-RXN | scytalone + NADP+ ⇌ NADPH + H+ + 1,3,6,8-naphthalenetetrol | CCO-CYTOSOL | - | CRL25660.1 [CRL25660_._1] or CRL30608.1 [CRL30608_._1] | -
R__6__HYDROXYNICOTINE__OXIDASE__RXN: no name R-6-HYDROXYNICOTINE-OXIDASE-RXN | oxygen + (R)-6-hydroxynicotine + H2O → 6-hydroxypseudooxynicotine + hydrogen peroxide | CCO-CYTOSOL | - | CRL23274.1 [CRL23274_._1] | -
RXN__13451_1: no name ENZRXN-20456 | an oxidized electron-transfer flavoprotein + H+ + a very-long-chain 2,3,4-saturated fatty acyl CoA ⇌ a reduced electron-transfer flavoprotein + a very-long-chain trans-2,3-dehydroacyl-CoA | CCO-MIT-LUM | - | CRL28286.1 [CRL28286_._1] | -
CHOLINE__SULFATASE__RXN: no name ENZRXN-521 | choline sulfate + H2O → choline + H+ + sulfate | CCO-CYTOSOL | - | CRL21234.1 [CRL21234_._1] | -
3__HYDROXYBENZOATE__6__MONOOXYGENASE__RXN: no name ENZRXN-3114 | 3-hydroxybenzoate + NADH + oxygen + H+ → gentisate + NAD+ + H2O | CCO-CYTOSOL | - | CRL18857.1 [CRL18857_._1] or CRL24261.1 [CRL24261_._1] or CRL29389.1 [CRL29389_._1] or CRL30873.1 [CRL30873_._1] | -
GENTISATE__12__DIOXYGENASE__RXN: no name ENZRXN-18244 | gentisate + oxygen → 3-maleylpyruvate + H+ | CCO-CYTOSOL | - | CRL18858.1 [CRL18858_._1] | -
RXN__10447: no name ENZRXN-16402 | 3-maleylpyruvate + H2O → maleate + H+ + pyruvate | CCO-CYTOSOL | - | CRL18856.1 [CRL18856_._1] or CRL27105.1 [CRL27105_._1] or CRL27263.1 [CRL27263_._1] | -
AMP__DEPHOSPHORYLATION__RXN_2: no name ENZRXN-12183 | AMP + H2O → adenosine + phosphate | CCO-CYTOSOL | - | CRL21435.1 [CRL21435_._1] or CRL21436.1 [CRL21436_._1] | -
RXN__11693: no name ENZRXN-18175 | a RAD21 cohesin subunit + H2O → a peptide | CCO-CYTOSOL | - | CRL29033.1 [CRL29033_._1] | -
GAMMA__GLUTAMYLTRANSFERASE__RXN_2: no name ENZRXN66-2528 | a 5-L-glutamyl-[peptide] + an amino acid ⇌ a 5-L-glutamyl-amino acid + a peptide | CCO-CYTOSOL | - | CRL27709.1 [CRL27709_._1] | -
6__METHYLSALICYLATE__DECARBOXYLASE__RXN: no name ENZRXN-22745 | 6-methylsalicylate + H+ → CO2 + 3-methylphenol | CCO-CYTOSOL | - | CRL29160.1 [CRL29160_._1] | -
RXN__15470: no name ENZRXN-22748 | 3-methylphenol + NADPH + oxygen + H+ → 3-hydroxybenzyl alcohol + NADP+ + H2O | CCO-CYTOSOL | - | CRL29161.1 [CRL29161_._1] | -
RXN__15473: no name ENZRXN-22747 | 3-hydroxybenzyl alcohol + NADPH + oxygen + H+ → gentisyl alcohol + NADP+ + H2O | CCO-CYTOSOL | - | CRL20322.1 [CRL20322_._1] | -
RXN__15472: no name ENZRXN-22746 | 3-methylphenol + NADPH + oxygen + H+ → toluquinol + NADP+ + H2O | CCO-CYTOSOL | - | CRL20322.1 [CRL20322_._1] | -
SUPEROX__DISMUT__RXN_2: no name ENZRXN-13451 | 2 H+ + superoxide → hydrogen peroxide + oxygen | CCO-CYTOSOL | - | CRL24068.1 [CRL24068_._1] | -
RXN__16870: no name ENZRXN-24028 | dithioholomycin + oxygen → holomycin + hydrogen peroxide | CCO-CYTOSOL | - | CRL18247.1 [CRL18247_._1] | -
MANNITOL__2__DEHYDROGENASE__RXN: no name ENZRXN-18621 | D-mannitol + NAD+ → keto-D-fructose + NADH + H+ | CCO-CYTOSOL | - | CRL28360.1 [CRL28360_._1] | -
MANNITOL__2__DEHYDROGENASE__NADP+__RXN: no name MANNITOL-2-DEHYDROGENASE-NADP+-RXN | D-mannitol + NADP+ ⇌ keto-D-fructose + NADPH + H+ | CCO-CYTOSOL | - | CRL21282.1 [CRL21282_._1] or CRL24478.1 [CRL24478_._1] | -
r0179: ATP:D-fructose 6-phosphotransferase | ATP + keto-D-fructose → ADP + beta-D-fructofuranose 6-phosphate | CCO-CYTOSOL | - | CRL29118.1 [CRL29118_._1] or CRL29119.1 [CRL29119_._1] | -
RXN__12293: no name ENZRXN-18992 | but-1-en-3-one + NADPH + H+ → butan-2-one + NADP+ | CCO-CYTOSOL | - | CRL20246.1 [CRL20246_._1] or CRL23640.1 [CRL23640_._1] or CRL31071.1 [CRL31071_._1] | -
MANNPGUANYLTRANGDP__RXN: no name MANNPGUANYLTRANGDP-RXN | GDP + alpha-D-mannose 1-phosphate + H+ ⇌ GDP-alpha-D-mannose + phosphate | CCO-CYTOSOL | - | CRL23644.1 [CRL23644_._1] | -
GDPMANDEHYDRA__RXN: no name ENZRXN-33 | GDP-alpha-D-mannose → GDP-4-dehydro-alpha-D-rhamnose + H2O | CCO-CYTOSOL | - | CRL21834.1 [CRL21834_._1] | -
r0187: UDP-glucose glycoprotein glucosyltransferase | GDP-alpha-D-mannose → GDP + a mannan | CCO-CYTOSOL | - | CRL17664.1 [CRL17664_._1] | -
2.4.1.83__RXN: no name ENZRXN-7441 | a dolichyl phosphate + GDP-alpha-D-mannose → a dolichyl beta-D-mannosyl phosphate + GDP | CCO-CYTOSOL | - | CRL22984.1 [CRL22984_._1] | -
2.4.1.109__RXN: no name _2.4.1.109-RXN | a dolichyl beta-D-mannosyl phosphate + a [protein]-(L-serine/L-threonine) ⇌ a dolichyl phosphate + a [protein]-O-D-mannosyl-(L-serine/L-threonine) + H+ | CCO-CYTOSOL | - | CRL20167.1 [CRL20167_._1] or CRL22027.1 [CRL22027_._1] or CRL26024.1 [CRL26024_._1] | -
2.4.1.117__RXN: no name ENZRXN-7442 | UDP-alpha-D-glucose + a dolichyl phosphate → a dolichyl beta-D-glucosyl phosphate + UDP | CCO-CYTOSOL | - | CRL28660.1 [CRL28660_._1] | -
2.4.1.232__RXN: no name _2.4.1.232-RXN | GDP-alpha-D-mannose + a lipid-linked D-mannose-oligosaccharide ⇌ GDP + a lipid-linked alpha(1-6)-D-mannosyl-D-mannose-oligosaccharide | CCO-CYTOSOL | - | CRL28611.1 [CRL28611_._1] | -
RXN__9031: no name ENZRXN-14638 | (5S,6S)-6-amino-5-hydroxycyclohexa-1,3-diene-1-carboxylate → (1R,6S)-6-amino-5-oxocyclohex-2-ene-1-carboxylate | CCO-CYTOSOL | - | CRL23864.1 [CRL23864_._1] | -
PYRNUTRANSHYDROGEN__RXN: no name UDHA-ENZRXN | NADPH + NAD+ → NADH + NADP+ | CCO-CYTOSOL | - | CRL25495.1 [CRL25495_._1] | -
QUINATE__5__DEHYDROGENASE__RXN: no name ENZRXN-17380 | NAD+ + L-quinate → 3-dehydroquinate + NADH + H+ | CCO-CYTOSOL | - | CRL19571.1 [CRL19571_._1] | -
RXN__12519: no name ENZRXN66-19018 | a trans2,cis-5-dienoyl-CoA → a trans3,cis-5-dienoyl-CoA | CCO-CYTOSOL | - | CRL21792.1 [CRL21792_._1] | -
RXN__14804: no name ENZRXN-22037 | 3-trans-decenoyl-CoA → trans-dec-2-enoyl-CoA | CCO-CYTOSOL | - | CRL21792.1 [CRL21792_._1] | -
RXN__9600: no name ENZRXN-16137 | histamine + oxygen + H2O → ammonium + hydrogen peroxide + imidazole acetaldehyde | CCO-CYTOSOL | - | CRL22452.1 [CRL22452_._1] | -
RXN0__5185_1: no name ENZRXN0-8169 | D-gluconate 6-phosphate + H2O → D-gluconate + phosphate | CCO-PERI-BAC | - | CRL23746.1 [CRL23746_._1] | -
SOLDEHYD__RXN: no name ENZRXN-2061 | 4-sulfobenzyl alcohol + NAD+ → 4-sulfobenzaldehyde + NADH + H+ | CCO-CYTOSOL | - | CRL25501.1 [CRL25501_._1] | -
SYDDEHYD__RXN: no name ENZRXN-2081 | 4-sulfobenzaldehyde + NAD+ + H2O → 4-sulfobenzoate + NADH + 2 H+ | CCO-CYTOSOL | - | CRL25501.1 [CRL25501_._1] | -
RXN0__5391: no name ENOYL-COA-DELTA-ISOM-ENZRXN | (2E,5Z)-tetradecenoyl-CoA → 3-trans,5-cis-tetradecadienoyl-CoA | CCO-CYTOSOL | - | CRL21792.1 [CRL21792_._1] | -
RXN__14714: 3,5-tetradecadienoyl-CoA isomerase | 3-trans,5-cis-tetradecadienoyl-CoA → 2-trans,4-trans-tetradecadienoyl-CoA | CCO-CYTOSOL | - | CRL21792.1 [CRL21792_._1] | -
RXN__14715: 2-trans,4-trans-tetradecadienoyl-CoA reductase | 2-trans,4-trans-tetradecadienoyl-CoA + NADPH + H+ → 3-trans-tetradecenoyl-CoA + NADP+ | CCO-CYTOSOL | - | CRL26343.1 [CRL26343_._1] | -
RXN__14716: 3-trans-tetradecenoyl-CoA isomerase | 3-trans-tetradecenoyl-CoA → 2-trans-tetradecenoyl-CoA | CCO-CYTOSOL | - | CRL21792.1 [CRL21792_._1] | -
RXN__12898: no name ENZRXN-19865 | (S)-benzoin + NADP+ ⇌ benzil + NADPH + H+ | CCO-CYTOSOL | - | CRL25006.1 [CRL25006_._1] | -
r0652: (S)-2-acetolactate methylmutase | (S)-2-acetolactate → 3-hydroxy-3-methyl-2-oxobutanoate | CCO-MIT-LUM | - | CRL22438.1 [CRL22438_._1] or CRL22439.1 [CRL22439_._1] | -
r0653: (R)-2,3-dihydroxy-3-methylbutanoate:NADP+ oxidoreductase (isomerizing) | 3-hydroxy-3-methyl-2-oxobutanoate + NADPH → (2R)-2,3-dihydroxy-3-methylbutanoate + NADP+ | CCO-MIT-LUM | - | CRL22438.1 [CRL22438_._1] or CRL22439.1 [CRL22439_._1] | -
KDGALDOL__RXN: no name KDGALDOL-ENZRXN | 5-dehydro-4-deoxy-D-glucarate → pyruvate + tartronate semialdehyde | CCO-CYTOSOL | - | CRL27247.1 [CRL27247_._1] or CRL28045.1 [CRL28045_._1] | -
RXN__11698: no name ENZRXN-18184 | a farnesylated protein that ends with a CAAX sequence + H2O → a [protein] C-terminal S-farnesyl-L-cysteine + H+ + a peptide | CCO-CYTOSOL | - | CRL18674.1 [CRL18674_._1] | -
2.1.1.100__RXN: no name ENZRXN-13307 | a [protein] C-terminal S-farnesyl-L-cysteine + S-adenosyl-L-methionine → S-adenosyl-L-homocysteine + a [protein] C-terminal S-farnesyl-L-cysteine methyl ester | CCO-CYTOSOL | - | CRL25234.1 [CRL25234_._1] | -
PROTOHEMEFERROCHELAT__RXN_1: no name ENZRXN0-7211 | Fe+2 mit + protoporphyrin IX → PROTOHEME_CCO-MIT-LUM no name + 2 H+ | CCO-MIT-LUM | - | - | -
r0479: no name | PROTOHEME_CCO-MIT-LUM no name → heme o | CCO-MIT-LUM | - | - | -
r0480: cytochrome oxidase assembly factor COX15 | heme o → CPD-13734_CCO-MIT-LUM no name | CCO-MIT-LUM | - | - | -
RXN__15114: (10E,12Z)-10,12-hexadecadienoate reductase | (10E,12Z)-10,12-hexadecadienoate + 2 NADPH + 3 H+ ⇌ bombykol + 2 NADP+ + H2O | CCO-CYTOSOL | - | CRL21985.1 [CRL21985_._1] or CRL30674.1 [CRL30674_._1] | -
TYROSINE____TRNA__LIGASE__RXN: no name TYRS-ENZRXN | ATP + L-tyrosine + a tRNAtyr → AMP + an L-tyrosyl-[tRNAtyr] + diphosphate | CCO-CYTOSOL | - | CRL29896.1 [CRL29896_._1] | -
RXN__13732: no name ENZRXN-20932 | a mannosyl-diphosphoinositol-alpha hydroxyphytoceramide + H2O → a (2'R)-2'-hydroxy-phytoceramide + phosphoinositol-beta-mannoside-phosphoinositol | CCO-CYTOSOL | - | CRL29177.1 [CRL29177_._1] | -
RXN__11434: no name ENZRXN-25232 | (E)-1-(glutathione-S-yl)-8-(methylthio)-octylhydroximate + H2O → (E)-1-(glycylcystein-S-yl)-8-(methylthio)-octylhydroximate + L-glutamate | CCO-CYTOSOL | - | CRL17520.1 [CRL17520_._1] or CRL26313.1 [CRL26313_._1] | -
RXN__621: no name ENZRXN-563 | dibenzothiophene + FMNH2 + oxygen → dibenzothiophene-5-oxide + FMN + H+ + H2O | CCO-CYTOSOL | - | CRL23974.1 [CRL23974_._1] | -
RXN__622: no name ENZRXN-24497 | dibenzothiophene-5-oxide + FMNH2 + oxygen → dibenzothiophene-5,5-dioxide + FMN + H+ + H2O | CCO-CYTOSOL | - | CRL23974.1 [CRL23974_._1] | -
DIMETHYLGLYCINE__OXIDASE__RXN: no name DIMETHYLGLYCINE-OXIDASE-RXN | dimethylglycine + oxygen + H2O → formaldehyde + hydrogen peroxide + sarcosine | CCO-CYTOSOL | - | CRL25249.1 [CRL25249_._1] | -
SARCOX__RXN: no name ENZRXN-11447 | oxygen + sarcosine + H2O → formaldehyde + glycine + hydrogen peroxide | CCO-CYTOSOL | - | CRL17341.1 [CRL17341_._1] or CRL24614.1 [CRL24614_._1] | -
CHMS__DEHYDROGENASE__RXN: no name ENZRXN-3004 | 2-hydroxy-5-carboxymethylmuconate semialdehyde + NAD+ + H2O → 5-carboxymethyl-2-hydroxymuconate + NADH + 2 H+ | CCO-CYTOSOL | - | CRL23226.1 [CRL23226_._1] | -
r0577: delta-1-pyrroline-5-carboxylate dehydrogenase | trans-4-hydroxy-L-proline + NAD+ → NADH + (3R,5S)-1-pyrroline-3-hydroxy-5-carboxylate | CCO-MIT-LUM | - | CRL19950.1 [CRL19950_._1] or CRL23173.1 [CRL23173_._1] or CRL28188.1 [CRL28188_._1] or CRL30580.1 [CRL30580_._1] | -
HIPPURATE__HYDROLASE__RXN: no name HIPPURATE-HYDROLASE-RXN | hippurate + H2O → benzoate + glycine | CCO-CYTOSOL | - | CRL18931.1 [CRL18931_._1] or CRL19319.1 [CRL19319_._1] or CRL31070.1 [CRL31070_._1] | -
BENZOATE__4__MONOOXYGENASE__RXN: no name ENZRXN-17504 | benzoate + NADPH + oxygen + H+ → 4-hydroxybenzoate_CCO-CYTOSOL + NADP+ + H2O | CCO-CYTOSOL | - | CRL24466.1 [CRL24466_._1] | -
RXN__14142_2: no name ENZRXN0-7734 | dGMP + H2O → 2'-deoxyguanosine + phosphate | CCO-PERI-BAC | - | CRL21435.1 [CRL21435_._1] or CRL21436.1 [CRL21436_._1] | -
RXN0__2044: no name ENZRXN0-2606 | (3S)-hydroxyadipyl-CoA + NAD+ → 3-oxoadipyl-CoA + NADH + H+ | CCO-CYTOSOL | - | CRL20391.1 [CRL20391_._1] | -
RXN__15127: no name ENZRXN-22417 | 2-iminopropanoate + H+ + H2O → ammonium + pyruvate | CCO-CYTOSOL | - | CRL29977.1 [CRL29977_._1] | -
RXN__15965: no name ENZRXN-23253 | terpendole J + NADPH + oxygen + H+ → terpendole C + NADP+ + 2 H2O | CCO-CYTOSOL | - | CRL18802.1 [CRL18802_._1] | -
RXN__10967: no name ENZRXN-17149 | 5',5'''-diadenosine hexaphosphate + H2O ⇌ AMP + adenosine pentaphosphate + H+ | CCO-CYTOSOL | - | CRL22113.1 [CRL22113_._1] | -
RXN__12184: butanoate:CoA ligase (AMP-forming) | ATP + coenzyme A + 7-hydroxylaurate → AMP + 7-hydroxylauroyl-CoA + diphosphate | CCO-CYTOSOL | - | CRL22493.1 [CRL22493_._1] | -
RXN__12281: no name ENZRXN-18978 | acrolein + NADPH + H+ → 1-propanal + NADP+ | CCO-CYTOSOL | - | CRL20246.1 [CRL20246_._1] or CRL23640.1 [CRL23640_._1] or CRL31071.1 [CRL31071_._1] | -
r0612: aldehyde dehydrogenase (NAD+) | 1-propanal + NAD+ + H2O ⇌ NADH + propanoate | CCO-CYTOSOL | - | CRL17397.1 [CRL17397_._1] | -
PROPIONATE____COA__LIGASE__RXN: no name ENZRXN0-1507 | ATP + coenzyme A + propanoate → AMP + diphosphate + propanoyl-CoA | CCO-CYTOSOL | - | CRL25151.1 [CRL25151_._1] | -
RXN__16761: no name RXN-16761 | dolichyl diphosphooligosaccharide + a [protein]-L-asparagine ⇌ a dolichyl diphosphate + a [glycoprotein]-L-asparagine-[oligosaccharide] + H+ | CCO-RGH-ER-LUM | - | CRL29249.1 [CRL29249_._1] | -
RXN__10947: no name ENZRXN-17058 | a 1-phosphatidyl-1D-myo-inositol 3,4-bisphosphate + H2O → a 1-phosphatidyl-1D-myo-inositol 4-phosphate + phosphate | CCO-CYTOSOL | - | CRL21586.1 [CRL21586_._1] | -
HEXOKINASE__RXN: no name ENZRXN66-1549 | ATP + a D-hexose ⇌ ADP + D-hexose 6-phosphate + H+ | CCO-CYTOSOL | - | CRL29119.1 [CRL29119_._1] | -
RNA__LIGASE__ATP__RXN: no name ENZRXN-24995 | an [RNA]-3'-hydroxyl + a 5'-phospho-ribonucleoside-[RNA] + ATP → AMP + diphosphate + a ribonucleic acid | CCO-CYTOSOL | - | CRL19708.1 [CRL19708_._1] | -
r1062: carnitine O-acetyltransferase | L-carnitine + hexanoyl-CoA ⇌ hexanoylcarnitine + coenzyme A | CCO-MIT-LUM | - | CRL26273.1 [CRL26273_._1] | -
RXN__17379: no name ENZRXN-14724 | GDP-valienol + validamine 7-phosphate → validoxylamine A 7'-phosphate + GDP + H+ | CCO-CYTOSOL | - | CRL17467.1 [CRL17467_._1] | -
RXN__15035: no name ENZRXN-22409 | 1-18:1-2-lysophosphatidylethanolamine + H2O → sn-glycero-3-phosphoethanolamine + oleate + H+ | CCO-CYTOSOL | - | CRL17428.1 [CRL17428_._1] | -
RXN__16587: no name ENZRXN-23813 | 15,15-dimethyl-2-epi-fumiquinazoline A + NADPH + oxygen + H+ → ammonia + (2R)-3-[(9S, 9aR)-9-hydroxy-2,2-dimethyl-3-oxo-1H, 2H, 3H, 9H, 9aH-imidazolidino[1,2-a] indol-9-yl]-2-(2-acetyl-4-oxo-3,4-dihydroquinazolin-3-yl) propanoate + NADP+ | CCO-CYTOSOL | - | CRL17108.1 [CRL17108_._1] or CRL21965.1 [CRL21965_._1] | -
RXN__15608: no name ENZRXN-22908 | 2 ATP + 2 (indol-3-yl)pyruvate → 2 AMP + didemethylasterriquinone D + 2 diphosphate | CCO-CYTOSOL | - | CRL28937.1 [CRL28937_._1] | -
r0634: glycine:lipoylprotein oxidoreductase (decarboxylating and acceptor-aminomethylating) | glycine + a [glycine-cleavage complex H protein] N6-lipoyl-L-lysine → a [glycine-cleavage complex H protein] N6-aminomethyldihydrolipoyl-L-lysine + CO2 mitochondrial | CCO-MIT-LUM | - | CRL25044.1 [CRL25044_._1] | -
RXN0__5398: no name ENZRXN-15338 | pseudouridine 5'-phosphate + H2O → D-ribofuranose 5-phosphate + uracil | CCO-CYTOSOL | - | CRL25805.1 [CRL25805_._1] or CRL29101.1 [CRL29101_._1] | -
RXN__16539: no name ENZRXN-23769 | dehydrogriseofulvin + NADPH + H+ → griseofulvin + NADP+ | CCO-CYTOSOL | - | CRL22748.1 [CRL22748_._1] | -
RXN__15354: delphinidin 3-O-rutinoside-7-O-(6-O-(4-O-(glucosyl)-oxybenzoyl)-glucoside acyltransferase | 1-O-4-hydroxybenzoyl-beta-D-glucose + delphinidin 3-O-rutinoside-7-O-(6-O-(4-O-(glucosyl)-oxybenzoyl)-glucoside) → violdelphin + D-glucopyranose | CCO-CYTOSOL | - | CRL18739.1 [CRL18739_._1] | -
r0575: proline dehydrogenase | FAD + L-proline → FADH2 + (S)-1-pyrroline-5-carboxylate | CCO-MIT-LUM | - | CRL23171.1 [CRL23171_._1] | -
RXN__11431: no name ENZRXN-25229 | (E)-1-(glutathione-S-yl)-5-(methylthio)-pentylhydroximate + H2O → (E)-1-(glycylcystein-S-yl)-5-(methylthio)-pentylhydroximate + L-glutamate | CCO-CYTOSOL | - | CRL17520.1 [CRL17520_._1] or CRL26313.1 [CRL26313_._1] | -
CYANIDE__HYDRATASE__RXN: no name ENZRXN-21048 | hydrogen cyanide + H2O → formamide | CCO-CYTOSOL | - | CRL17962.1 [CRL17962_._1] | -
FORMAMIDASE__RXN: no name ENZRXN-21049 | formamide + H2O → ammonium + formate | CCO-CYTOSOL | - | CRL20412.1 [CRL20412_._1] | -
RXN__11277_1: no name ENZRXN-17522 | a 1,2-diacyl-sn-glycerol 3-diphosphate + H2O → a 1,2-diacyl-sn-glycerol 3-phosphate + H+ + phosphate | CCO-CYTOSOL | - | CRL29199.1 [CRL29199_._1] | -
r1021: long-chain-fatty-acid--CoA ligase 2 | ATP + coenzyme A + myristate → AMP + diphosphate + myristoyl-CoA | CCO-PERI-BAC | - | CRL28623.1 [CRL28623_._1] or CRL28624.1 [CRL28624_._1] or CRL31275.1 [CRL31275_._1] | -
r0961: peroxisomal fatty-acyl coenzyme A oxidase | oxygen + myristoyl-CoA → 2-trans-tetradecenoyl-CoA + hydrogen peroxide | CCO-PERI-BAC | - | CRL19192.1 [CRL19192_._1] or CRL22309.1 [CRL22309_._1] | -
r0580: pyrroline-5-carboxylate reductase | NADPH + (3R,5S)-1-pyrroline-3-hydroxy-5-carboxylate → trans-4-hydroxy-L-proline + NADP+ | CCO-CYTOSOL | - | CRL26910.1 [CRL26910_._1] | -
RXN__6763: no name ENZRXN-19412 | an L-cysteine-S-conjugate + H2O → ammonium + pyruvate + a thiol | CCO-CYTOSOL | - | CRL23679.1 [CRL23679_._1] | -
RXN__18357: no name ENZRXN-18357 | Folates + NADPH + H+ ⇌ dhf + NADP+ | CCO-MIT-LUM | - | - | -
RXN__12006: no name ENZRXN-18497 | ATP + a [protein]-N6-D-erythrulosyl-L-lysine ⇌ ADP + H+ + a [protein]-N6-(O3)-phospho-D-erythrulosyl-L-lysine | CCO-CYTOSOL | - | CRL27878.1 [CRL27878_._1] | -
RXN0__1941: no name ENZRXN0-2481 | ethyl-2-methylacetoacetate + NADPH + H+ → ethyl-(2R)-methyl-(3S)-hydroxybutanoate + NADP+ | CCO-CYTOSOL | - | CRL28653.1 [CRL28653_._1] | -
LEUKOTRIENE__A4__HYDROLASE__RXN: no name ENZRXN66-1849 | leukotriene A4 + H2O → leukotriene B4 | CCO-CYTOSOL | - | CRL25123.1 [CRL25123_._1] | -
RXN__17717: no name ENZRXN-24815 | an anthocyanidin with a 3-hydroxy group + 2 NADPH + H+ → a (2S,3S)-flavan-3-ol + 2 NADP+ | CCO-CYTOSOL | - | CRL23231.1 [CRL23231_._1] | -
RXN__18221: no name ENZRXN-25258 | 2-propenyl-thiohydroximate-O-sulfate → 2-(thiiran-2-yl)acetonitrile + H+ + sulfate | CCO-CYTOSOL | - | CRL25267.1 [CRL25267_._1] | -
RXN__11383: no name ENZRXN-17738 | aldehydo-D-galacturonate + NADH + H+ → aldehydo-L-galactonate + NAD+ | CCO-CYTOSOL | - | CRL17739.1 [CRL17739_._1] | -
RXN__11380: no name ENZRXN-17741 | aldehydo-L-galactonate → 2-dehydro-3-deoxy-L-galactonate + H2O | CCO-CYTOSOL | - | CRL18602.1 [CRL18602_._1] | -
RXN__11381: no name ENZRXN-17742 | 2-dehydro-3-deoxy-L-galactonate → L-glyceraldehyde + pyruvate | CCO-CYTOSOL | - | CRL17738.1 [CRL17738_._1] | -
3.2.1.75__RXN: no name _3.2.1.75-RXN | a 1,6-beta-D-glucan + H2O → a (1rarr6)-beta-linked oligosaccharide | CCO-CYTOSOL | - | CRL26496.1 [CRL26496_._1] | -
r0806: phenoxyacetate:CoA ligase | ATP + coenzyme A + phenoxyacetate → AMP + phenoxyacetyl-CoA + diphosphate | CCO-PERI-BAC | - | CRL22493.1 [CRL22493_._1] | -
D__IDITOL__2__DEHYDROGENASE__RXN: no name ENZRXN-18338 | D-Iditol + NAD+ ⇌ keto-D-sorbose + NADH + H+ | CCO-CYTOSOL | - | CRL18115.1 [CRL18115_._1] | -
TANNASE__RXN: no name ENZRXN-18972 | digallate + H2O → 2 gallate + H+ | CCO-CYTOSOL | - | CRL25663.1 [CRL25663_._1] | -
4.3.1.15__RXN: no name ENZRXN0-2002 | 2,3-diaminopropanoate + H2O → 2 ammonium + pyruvate | CCO-CYTOSOL | - | CRL23710.1 [CRL23710_._1] or CRL24721.1 [CRL24721_._1] | -
RXN0__5224: no name ENZRXN-23538 | CO2 + H2O → hydrogencarbonate + H+ | CCO-CYTOSOL | - | - | -
RXN__15261: dihydropterin deaminase | 7,8-dihydropterin + H+ + H2O → ammonium + 7,8-dihydrolumazine | CCO-CYTOSOL | - | CRL25043.1 [CRL25043_._1] or CRL29185.1 [CRL29185_._1] | -
GUANYLCYC__RXN: no name GUANYLCYC-RXN | GTP ⇌ cyclic-GMP + diphosphate | CCO-CYTOSOL | - | CRL24226.1 [CRL24226_._1] | -
35__CYCLIC__GMP__PHOSPHODIESTERASE__RXN: no name _35-CYCLIC-GMP-PHOSPHODIESTERASE-RXN | cyclic-GMP + H2O → GMP + H+ | CCO-CYTOSOL | - | CRL24802.1 [CRL24802_._1] | -
RXN__10924: no name ENZRXN-16976 | chromopyrrolate + 2 NADH + 2 oxygen + 4 H+ → 2 CO2 + K-252c + 2 NAD+ + 3 H2O | CCO-CYTOSOL | - | CRL26186.1 [CRL26186_._1] | -
RXN__4443: no name ENZRXN-22961 | an alkane + oxygen + a reduced [NADPH-hemoprotein reductase] → a long-chain alcohol + an oxidized [NADPH-hemoprotein reductase] + H2O | CCO-CYTOSOL | - | CRL18651.1 [CRL18651_._1] or CRL21459.1 [CRL21459_._1] or CRL23698.1 [CRL23698_._1] or CRL25028.1 [CRL25028_._1] | -
RXN__4444: no name ENZRXN-6064 | a long-chain alcohol + oxygen → a fatty aldehyde + hydrogen peroxide | CCO-CYTOSOL | - | CRL26824.1 [CRL26824_._1] | -
RXN__4142: no name ENZRXN66-4291 | a fatty aldehyde + NAD+ + H2O → a fatty acid + NADH + 2 H+ | CCO-CYTOSOL | - | CRL18206.1 [CRL18206_._1] | -
5.1.3.20__RXN: no name ENZRXN0-5762 | ADP-D-glycero-beta-D-manno-heptose → ADP-L-glycero-beta-D-manno-heptose | CCO-CYTOSOL | - | CRL22285.1 [CRL22285_._1] | -
r0376: adenylate kinase | ADP + IDP ⇌ AMP + ITP | CCO-CYTOSOL | - | CRL22046.1 [CRL22046_._1] | -
RXN__14120: no name RXN-14120 | ATP + IDP ⇌ ADP + ITP | CCO-CYTOSOL | - | CRL29464.1 [CRL29464_._1] | -
RXN__14816: no name ENZRXN-22047 | alpha-D-galactose 6-phosphate ⇌ beta-D-galactose 6-phosphate | CCO-CYTOSOL | - | CRL17359.1 [CRL17359_._1] | -
3.5.2.14__RXN: no name ENZRXN-11342 | ATP + N-methylhydantoin + 2 H2O → ADP + N-carbamoylsarcosine + 2 H+ + phosphate | CCO-CYTOSOL | - | CRL21830.1 [CRL21830_._1] | -
RXN__11003: no name ENZRXN-17232 | alpha-tocopherol + NADPH + oxygen + H+ → 13'-hydroxy-alpha-tocopherol + NADP+ + H2O | CCO-CYTOSOL | - | CRL18617.1 [CRL18617_._1] or CRL25055.1 [CRL25055_._1] or CRL29252.1 [CRL29252_._1] | -
RXN__10907: no name ENZRXN-16962 | (R)-noradrenaline + oxygen + H2O → ammonium + 3,4-dihydroxyphenylglycolaldehyde + hydrogen peroxide | CCO-CYTOSOL | - | CRL19728.1 [CRL19728_._1] | -
RXN__10128: no name ENZRXN-16196 | 3-chlorophenol + NADPH + oxygen + H+ → 3-chlorocatechol + NADP+ + H2O | CCO-CYTOSOL | - | CRL25153.1 [CRL25153_._1] | -
RXN__14161_2: no name ENZRXN0-7737 | dAMP + H2O → 2'-deoxyadenosine + phosphate | CCO-PERI-BAC | - | CRL21435.1 [CRL21435_._1] or CRL21436.1 [CRL21436_._1] | -
r0377: adenylate kinase | 2 ADP ⇌ AMP + ATP | CCO-MIT-LUM | - | CRL25356.1 [CRL25356_._1] | -
RXN__16807: no name ENZRXN-23987 | caffealdehyde + oxygen → (2E,4Z,5E)-2-hydroxy-7-oxo-(2-oxoethylidene)hepta-2,5-dienoate + H+ | CCO-CYTOSOL | - | CRL18243.1 [CRL18243_._1] | -
RXN__10125: no name ENZRXN-16191 | 4-chlorophenol + NADPH + oxygen + H+ → 4-chlorocatechol + NADP+ + H2O | CCO-CYTOSOL | - | CRL25153.1 [CRL25153_._1] | -
RXN0__4261: no name ENZRXN0-6150 | ATP + a supercoiled duplex DNA + H2O ⇌ ADP + phosphate + a single stranded DNA | CCO-CYTOSOL | - | CRL18745.1 [CRL18745_._1] or CRL30177.1 [CRL30177_._1] | -
3.1.21.2__RXN: no name ENZRXN-2000 | a single stranded DNA + H2O → a 5'-phosphooligonucleotide | CCO-CYTOSOL | - | CRL28392.1 [CRL28392_._1] | -
4__COUMARATE____COA__LIGASE__RXN: no name ENZRXN-2044 | ATP + 4-coumarate + coenzyme A → AMP + diphosphate + 4-coumaroyl-CoA | CCO-CYTOSOL | - | CRL18541.1 [CRL18541_._1] or CRL22663.1 [CRL22663_._1] or CRL27731.1 [CRL27731_._1] or CRL28276.1 [CRL28276_._1] | -
r0144: 5,6,7,8-tetrahydrofolate:NADP+ oxidoreductase | dihydrofolate mitochondrion + NADP+ ⇌ folates + NADPH | CCO-MIT-LUM | - | CRL25318.1 [CRL25318_._1] | -
RXN__6421: no name ENZRXN-9724 | oxygen + spermine + H2O → propane-1,3-diamine + 1-(3-aminopropyl)-4-aminobutanal + hydrogen peroxide | CCO-CYTOSOL | - | CRL21381.1 [CRL21381_._1] | -
D__ARABINOSE__1__DEHYDROGENASE__RXN: no name ENZRXN3O-51 | no name D-arabinofuranose + NAD+ → D-arabinono-1,4-lactone + NADH + H+ | CCO-CYTOSOL | - | CRL26078.1 [CRL26078_._1] | -
1.1.3.37__RXN: no name ENZRXN3O-1478 | D-arabinono-1,4-lactone + oxygen → dehydro-D-arabinono-1,4-lactone + hydrogen peroxide | CCO-CYTOSOL | - | CRL24779.1 [CRL24779_._1] | -
R546__RXN: no name ENZRXN-3190 | [(1R)-2,2,3-trimethyl-5-oxocyclopent-3-enyl]acetyl-CoA + NADPH + oxygen + H+ → [(2R)-3,3,4-trimethyl-6-oxo-3,6-dihydro-1H-pyran-2-yl]acetyl-CoA + NADP+ + H2O | CCO-CYTOSOL | - | CRL23415.1 [CRL23415_._1] or CRL28156.1 [CRL28156_._1] | -
RXN__9558: no name ENZRXN0-7706 | NADH + H+ + a (2-trans-11-cis)-vaccen-2-enoyl-[acp] → a cis-vaccenoyl-[acp] + NAD+ | CCO-CYTOSOL | - | CRL25078.1 [CRL25078_._1] | -
RXN__16580: desmethyl-anthrotainine 5-hydroxylase | desmethylanthrotainin + NADPH + oxygen + H+ → 5-hydroxy-desmethylanthrotainin + NADP+ + H2O | CCO-CYTOSOL | - | CRL21888.1 [CRL21888_._1] or CRL26307.1 [CRL26307_._1] or CRL28315.1 [CRL28315_._1] | -
DEOXYRIBOSE__P__ALD__RXN: no name ENZRXN-2961 | 2-deoxy-D-ribose 5-phosphate → acetaldehyde + D-glyceraldehyde 3-phosphate | CCO-CYTOSOL | - | CRL20594.1 [CRL20594_._1] or CRL21437.1 [CRL21437_._1] | -
r0734: hydrogen-peroxide:hydrogen-peroxide oxidoreductase | 2 hydrogen peroxide → O2 mitochondrial + 2 Water mitochondrion | CCO-MIT-LUM | - | CRL23924.1 [CRL23924_._1] or CRL23929.1 [CRL23929_._1] | -
r0965: peroxisomal fatty-acyl coenzyme A oxidase | lauroyl-CoA + oxygen → trans-dodec-2-enoyl-CoA + hydrogen peroxide | CCO-PERI-BAC | - | CRL19192.1 [CRL19192_._1] or CRL22309.1 [CRL22309_._1] | -
r0966: enoyl-CoA hydratase | trans-dodec-2-enoyl-CoA + H2O → (S)-3-hydroxydodecanoyl-CoA | CCO-PERI-BAC | - | CRL23238.1 [CRL23238_._1] | -
r0967: 3-hydroxyacyl-CoA dehydrogenase | (S)-3-hydroxydodecanoyl-CoA + NAD+ → 3-oxododecanoyl-CoA + NADH | CCO-PERI-BAC | - | CRL21445.1 [CRL21445_._1] | -
r0968: acetyl-CoA C-acyltransferase | coenzyme A + 3-oxododecanoyl-CoA → acetyl-CoA + decanoyl-CoA | CCO-PERI-BAC | - | CRL22593.1 [CRL22593_._1] or CRL26641.1 [CRL26641_._1] | -
r0969: peroxisomal fatty-acyl coenzyme A oxidase | decanoyl-CoA + oxygen → hydrogen peroxide + trans-dec-2-enoyl-CoA | CCO-PERI-BAC | - | CRL19192.1 [CRL19192_._1] or CRL22309.1 [CRL22309_._1] | -
RXN__4222: no name ENZRXN-5781 | 24-methylenecholesterol → 24-methyldesmosterol | CCO-CYTOSOL | - | CRL21434.1 [CRL21434_._1] | -
RXN__708: no name ENZRXN1F-2560 | 24-methyldesmosterol + NADPH + H+ → campesterol + NADP+ | CCO-CYTOSOL | - | CRL21434.1 [CRL21434_._1] | -
ANHYDROTETRACYCLINE__MONOOXYGENASE__RXN: no name ENZRXN-25033 | anhydrotetracycline + NADPH + oxygen + H+ → 12-dehydrotetracycline + NADP+ + H2O | CCO-CYTOSOL | - | CRL20731.1 [CRL20731_._1] | -
RXN__17976: no name ENZRXN-25036 | 12-dehydrotetracycline + NADPH + oxygen + H+ → 5a,11a-dehydrooxytetracycline + NADP+ + H2O | CCO-CYTOSOL | - | CRL20731.1 [CRL20731_._1] | -
r0775: L-glutamine:tRNA(Gln) ligase (AMP-forming) | ATP + L-glutamine + transfer RNA → AMP + an L-glutaminyl-[tRNAgln] + diphosphate | CCO-MIT-LUM | - | CRL19326.1 [CRL19326_._1] | -
DIPHTINE____AMMONIA__LIGASE__RXN: no name ENZRXN-21203 | ammonium + ATP + a diphthine-[translation elongation factor 2] → AMP + a diphthamide-[translation elongation factor 2] + diphosphate + H+ | CCO-CYTOSOL | - | CRL17307.1 [CRL17307_._1] | -
ACNEULY__RXN: no name ENZRXN-23260 | N-acetylneuraminate → N-acetyl-D-mannosamine + pyruvate | CCO-CYTOSOL | - | CRL18646.1 [CRL18646_._1] | -
RXN__12265: no name ENZRXN-18925 | fumonisin B1 + 2 H2O → aminopentol + 2 propane-1,2,3-tricarboxylate + 2 H+ | CCO-CYTOSOL | - | CRL23304.1 [CRL23304_._1] or CRL23305.1 [CRL23305_._1] or CRL24131.1 [CRL24131_._1] or CRL26859.1 [CRL26859_._1] or CRL26860.1 [CRL26860_._1] | -
RXN__10827: no name ENZRXN-16840 | carboxyphosphonoenolpyruvate → carboxyphosphinopyruvate | CCO-CYTOSOL | - | CRL28173.1 [CRL28173_._1] | -
RXN__10828: no name ENZRXN-16841 | carboxyphosphinopyruvate + H+ → phosphinopyruvate + CO2 | CCO-CYTOSOL | - | CRL28173.1 [CRL28173_._1] | -
2.7.8.23__RXN: no name _2.7.8.23-RXN | carboxyphosphonoenolpyruvate + H+ ⇌ phosphinopyruvate + CO2 | CCO-CYTOSOL | - | CRL28173.1 [CRL28173_._1] | -
RXN__11432: no name ENZRXN-25234 | (E)-1-(glutathione-S-yl)-6-(methylthio)-hexylhydroximate + H2O → (E)-1-(glycylcystein-S-yl)-6-(methylthio)-hexylhydroximate + L-glutamate | CCO-CYTOSOL | - | CRL17520.1 [CRL17520_._1] or CRL26313.1 [CRL26313_._1] | -
GTP__CYCLOHYDRO__II__RXN: no name ENZRXN3O-967 | GTP + 3 H2O → 2,5-diamino-6-(5-phospho-D-ribosylamino)pyrimidin-4(3H)-one + formate + diphosphate + 2 H+ | CCO-CYTOSOL | - | CRL22777.1 [CRL22777_._1] or CRL22776.1 [CRL22776_._1] | -
RXN__10057: no name ENZRXN-16084 | 2,5-diamino-6-(5-phospho-D-ribosylamino)pyrimidin-4(3H)-one + NADH + H+ → 2,5-diamino-6-(5-phospho-D-ribitylamino)pyrimidin-4(3H)-one + NAD+ | CCO-CYTOSOL | - | CRL23996.1 [CRL23996_._1] or CRL24554.1 [CRL24554_._1] | -
RXN__10058: 2,5-diamino-6-(5-phosphoribitylamino)pyrimidin-4(3H)-one deaminase | 2,5-diamino-6-(5-phospho-D-ribitylamino)pyrimidin-4(3H)-one + H+ + H2O → ammonium + 5-amino-6-(5-phospho-D-ribitylamino)uracil | CCO-CYTOSOL | - | CRL30135.1 [CRL30135_._1] | -
3.1.26.11__RXN: no name _3.1.26.11-RXN | H2O + a tRNA precursor → a single-stranded oligoribonucleotide + mature tRNA | CCO-CYTOSOL | - | CRL26741.1 [CRL26741_._1] | -
RXN__15482: no name ENZRXN-22750 | isoepoxydon + NADP+ → phyllostine + NADPH + H+ | CCO-CYTOSOL | - | CRL29153.1 [CRL29153_._1] | -
2.7.12.1__RXN: no name ENZRXN66-5097 | ATP + a [protein]-L-serine ⇌ ADP + H+ + a protein L-serine phosphate | CCO-CYTOSOL | - | CRL20354.1 [CRL20354_._1] or CRL23840.1 [CRL23840_._1] | -
RXN__7001: no name ENZRXN-10682 | arsenate + a purine ribonucleoside → a purine base + ribose-1-arsenate | CCO-CYTOSOL | - | CRL30117.1 [CRL30117_._1] | -
RXN__7002: no name ENZRXN-10683 | dihydrolipoate + H+ + ribose-1-arsenate → arsenite + D-ribofuranose + (R)-lipoate | CCO-CYTOSOL | - | CRL30117.1 [CRL30117_._1] | -
r0792: L-tryptophan:tRNA(Trp) ligase (AMP-forming) | ATP + transfer RNA + L-tryptophan → AMP + an L-tryptophanyl-[tRNAtrp] + diphosphate | CCO-MIT-LUM | - | CRL30115.1 [CRL30115_._1] | -
GLYCPDIESTER__RXN: no name GLYCPDIESTER-PERI-ENZRXN | a glycerophosphodiester + H2O → an alcohol + sn-glycerol 3-phosphate + H+ | CCO-CYTOSOL | - | CRL25928.1 [CRL25928_._1] | -
r0581: trans-4-hydroxy-L-proline:NAD+ 5-oxidoreductase | NADH + (3R,5S)-1-pyrroline-3-hydroxy-5-carboxylate → trans-4-hydroxy-L-proline + NAD+ | CCO-CYTOSOL | - | CRL26910.1 [CRL26910_._1] | -
6.3.2.25__RXN: no name _6.3.2.25-RXN | ATP + detyrosinated alpha-tubulin + L-tyrosine → ADP + alpha-tubulin + phosphate | CCO-CYTOSOL | - | CRL22956.1 [CRL22956_._1] | -
4__NITROPHENYLPHOSPHATASE__RXN: no name ENZRXN-20851 | 4-nitrophenyl phosphate + H2O → H+ + 4-nitrophenol + phosphate | CCO-PERI-BAC | - | CRL20223.1 [CRL20223_._1] | -
RXN__16740: no name ENZRXN-23925 | prefusarin + NADPH + oxygen + H+ → 20-hydroxy-prefusarin + NADP+ + H2O | CCO-CYTOSOL | - | CRL26916.1 [CRL26916_._1] | -
RXN__16741: no name ENZRXN-23927 | 20-hydroxy-prefusarin + NADPH + oxygen + H+ → 20-hydroxy-13-14 epoxy-prefusarin + NADP+ + H2O | CCO-CYTOSOL | - | CRL20404.1 [CRL20404_._1] | -
RXN__16742: no name ENZRXN-23928 | 20-hydroxy-13-14 epoxy-prefusarin + NADPH + oxygen + H+ → 20-hydroxy-fusarin + NADP+ + H2O | CCO-CYTOSOL | - | CRL20404.1 [CRL20404_._1] | -